MapMan bin: Protein translocation > mitochondrion > inner mitochondrion membrane TIM translocation system > accessory PAM module > associated co-chaperone component Pam16
Species: Solanum lycopersicum
Database: MapMan bin assignment (MapMan store resource 539)
Identifier: 23.2.2.6.3
Parent bin: Protein translocation > mitochondrion > inner mitochondrion membrane TIM translocation system > accessory PAM module

Genes assigned to this bin (4):
LOC101248566 LOC101252892 LOC101259654 Solyc08g069210
